Organism: Arabidopsis lyrata
Source: PlantRegMap
Method: promoter motif matches that lie in conserved elements or pass the FunTFBS conservation filter

Targets with a functional binding site (FunTFBS) (286):
312599, 313049, 315689, 316979, 317466, 319534, 319692, 319792, 322443, 322491, 323669, 323927, 326139, 327803, 327819, 329616, 331045, 332244, 332761, 334537, 335256, 336050, 339588, 341449, 342373,
343169, 346389, 350119, 350245, 350922, 351372, 353102, 356828, 357447, 470596, 470597, 471329, 471353, 471354, 471522, 471685, 472070, 472233, 472374, 472633, 472743, 472744, 473074, 473075, 473159,
473744, 474388, 474413, 474420, 474447, 474703, 474776, 475189, 475431, 475495, 476521, 476544, 477298, 477504, 477510, 478629, 478791, 479057, 479639, 479857, 479940, 480184, 480585, 480865, 481432,
481458, 482183, 482215, 482511, 482563, 482724, 482876, 482921, 483299, 483324, 483427, 483603, 483695, 483735, 483761, 483774, 483894, 484195, 484370, 484438, 484443, 484968, 485206, 485364, 485594,
485607, 485748, 485977, 486090, 486315, 486510, 486615, 486783, 486784, 486972, 487349, 487448, 487692, 487754, 487829, 487868, 488766, 488891, 488893, 489289, 489298, 489648, 489810, 490219, 490399,
490550, 490831, 491108, 491224, 491342, 491486, 491646, 492244, 492272, 492274, 492352, 493043, 493100, 493247, 493326, 493412, 493935, 494387, 494813, 494828, 494946, 495191, 495621, 495700, 495917,
495958, 495973, 496108, 496130, 496151, 496649, 496742, 497080, 497236, 497391, 887599, 890140, 891370, 893998, 894454, 895265, 897209, 897247, 898699, 900511, 900568, 901398, 902103, 903004, 903545,
905294, 905670, 905724, 905917, 906834, 908220, 910883, 914595, 915237, 917063, 917563, 917651, 918927, 919222, 920522, 920887, 921939, 922851, 922978, 923008, 923651, 923753, 924514, 925053, 925202,
926401, 926783, 927007, 927684, 927851, 927852, 928106, 928275, 928964, 929155, 930508, 931330, 931346, 931357, 931769, 932206, 932458, 933000, 933228, 933639, 933688, 933791, 933836, 933942, 934247,
934248, 934288, 934382, 934718, 935540, 935977, 935986, 936345, 936415, 936451, 936467, 937361, 937677, 937728, 938102, 938177, 938432, 938592, 938606, 939031, 939699, 939759, 940009, 940287, 940598,
941038, 941351, 941410, 941442, 941877, 941879, 942385, 942567, 943031, 943396, 943760, 943791, 943869, 944003, 944190, 944272, 944474, 945268, 945678, 946256, 946863, 947496, 948369, 948401, 949566,
949638, 949753, 949772, 950270, 950365, 950366, 950891, 951254, 951500, 951726, 952276

Targets with a motif in a conserved element (1119):
933062, 482042, 949847, 487063, 917793, 942506, 334804, 488888, 335306, 491028, 927565, 358193, 938089, 932172, 481885, 925638, 904550, 935153, 331859, 928473, 482470, 945018, 939904, 896469, 313028,
945626, 923636, 899984, 924484, 326110, 495081, 491080, 931277, 475539, 923657, 476571, 492258, 475269, 482372, 940070, 470889, 483491, 473992, 476532, 919164, 473993, 897870, 342502, 934136, 915977,
929222, 481593, 492106, 478721, 928241, 923155, 486559, 944766, 931920, 950977, 921634, 324943, 475057, 339148, 932607, 939208, 348107, 481264, 920787, 935265, 931988, 320281, 311843, 323132, 945184,
489910, 931437, 913657, 945441, 331395, 897155, 470081, 945578, 907461, 479750, 495652, 477932, 485296, 947828, 934422, 946058, 920744, 316118, 921531, 495179, 349833, 942029, 944516, 473229, 490875,
488878, 490755, 922723, 489087, 491075, 912012, 911029, 929584, 488236, 934717, 951491, 888624, 482011, 948265, 911053, 488052, 477514, 493377, 922711, 486119, 317764, 950681, 941166, 473339, 899731,
472171, 359035, 492887, 938084, 492810, 925912, 480213, 938068, 915225, 915270, 479436, 479508, 890688, 907077, 492124, 947402, 318005, 896412, 920561, 940670, 481378, 927862, 484701, 893389, 494277,
490839, 926972, 921244, 478455, 889727, 908693, 927596, 890983, 928483, 934564, 472917, 479647, 473504, 482947, 472693, 481719, 345344, 483803, 473452, 943990, 924111, 478286, 938498, 358942, 492918,
934985, 946002, 488358, 930058, 903629, 947705, 472079, 946845, 490476, 490316, 479167, 488533, 899689, 939745, 470321, 316927, 481294, 321280, 926896, 494659, 934959, 484650, 934591, 481106, 933745,
343891, 950332, 488160, 330015, 475783, 480488, 333080, 486045, 487629, 480375, 949952, 325400, 921775, 319460, 494201, 891509, 904517, 488484, 915106, 945110, 950087, 318850, 470845, 485874, 358729,
483031, 928411, 470369, 929759, 924117, 895419, 357610, 480191, 343571, 335233, 337119, 919829, 943112, 491957, 923075, 482892, 912549, 926999, 893654, 333180, 478443, 950416, 487536, 929239, 904771,
477067, 918311, 930710, 490276, 943471, 942023, 486928, 933777, 490508, 944813, 912607, 486578, 318717, 478401, 478009, 901770, 944436, 938223, 474271, 481760, 945414, 484429, 326738, 478051, 920318,
335759, 946724, 482594, 930189, 928719, 484005, 346453, 477717, 471352, 944342, 946047, 935552, 311286, 471081, 938591, 321443, 311956, 949445, 487366, 950832, 919738, 476776, 490712, 931890, 335126,
475376, 935260, 488472, 488753, 924738, 911684, 482462, 943062, 934533, 934330, 923739, 331477, 475845, 917892, 938542, 471668, 472677, 477939, 347894, 317971, 483415, 487999, 475678, 351743, 492520,
932001, 909785, 920567, 333465, 497238, 490856, 480991, 470234, 937893, 930040, 476038, 924673, 484228, 471398, 920387, 940683, 479611, 475251, 479309, 488152, 313871, 922996, 482716, 483001, 322085,
482091, 927505, 929257, 490732, 930770, 484227, 491382, 911632, 333664, 475099, 950983, 474779, 478024, 480507, 937990, 472410, 477894, 483690, 892013, 943750, 487332, 950526, 939472, 330667, 926590,
329112, 950504, 924667, 932962, 940821, 485551, 474944, 949390, 488800, 320079, 943542, 476589, 930902, 496551, 472839, 317739, 473830, 946141, 486150, 941855, 904083, 895385, 929397, 346452, 486577,
949048, 488404, 324038, 933211, 473366, 471480, 497011, 477291, 481080, 486553, 484430, 928691, 491771, 927993, 471936, 923615, 323696, 470695, 492911, 475074, 920029, 489425, 476449, 908599, 329817,
470900, 322384, 944429, 471939, 491905, 928599, 915870, 472093, 352054, 317726, 495092, 481151, 496297, 472972, 491288, 479452, 924071, 927706, 496014, 910790, 492732, 940072, 927083, 476296, 476649,
341076, 479960, 471258, 495215, 481036, 314128, 920489, 944745, 479356, 939482, 485388, 488567, 897900, 927239, 344798, 920672, 910368, 482689, 470308, 474563, 496641, 475145, 930930, 929052, 488495,
312030, 342565, 340841, 337713, 899620, 321394, 887793, 944298, 473453, 901018, 918726, 926998, 326902, 343086, 357563, 316721, 479182, 922159, 477678, 495214, 495630, 909736, 491027, 927597, 922244,
352174, 491772, 935207, 493618, 932182, 927133, 930907, 329043, 495568, 495607, 492753, 940873, 927476, 488603, 472801, 905222, 488897, 932181, 938069, 931999, 497139, 493920, 334946, 930298, 900732,
893182, 922245, 903923, 949413, 942118, 490979, 888976, 935625, 476881, 939178, 471861, 490579, 484163, 490390, 491721, 331786, 476734, 930439, 324620, 943448, 490412, 346362, 935619, 486206, 933705,
928923, 493561, 946991, 942976, 933869, 483858, 339887, 324032, 332329, 311407, 336994, 487696, 926497, 493113, 478006, 939998, 474787, 907480, 929358, 312807, 487703, 470233, 947666, 901971, 488629,
919226, 951584, 488653, 921071, 902501, 920142, 484191, 487065, 945111, 918215, 937642, 930994, 325857, 485754, 490278, 929776, 490770, 311525, 905653, 316241, 944141, 473506, 919388, 495185, 470083,
914626, 474658, 937278, 487244, 481046, 938877, 325029, 358320, 941393, 473703, 938312, 483192, 932059, 487976, 489817, 476333, 928792, 495156, 935767, 480174, 477694, 470815, 488788, 354188, 951862,
932036, 312791, 935009, 944415, 334309, 346455, 930741, 478588, 905913, 927816, 927337, 921022, 314037, 936837, 952002, 489169, 935374, 330484, 926567, 946668, 492304, 950837, 312429, 922479, 894935,
486992, 494802, 476134, 948717, 486123, 492298, 329621, 352144, 915783, 896656, 472398, 317922, 488102, 487804, 494103, 488760, 488367, 482461, 470295, 479911, 491807, 346618, 888668, 343234, 927622,
483318, 496030, 495082, 474002, 317476, 484745, 485258, 489362, 343509, 494156, 324042, 478642, 903949, 922541, 491329, 317389, 944404, 925827, 477974, 930082, 927953, 919812, 485794, 923954, 487306,
478259, 929544, 922436, 931049, 940494, 479910, 480572, 940325, 944597, 315023, 470417, 476148, 324619, 929810, 902826, 926953, 918538, 480033, 924165, 951452, 346926, 899193, 474136, 486650, 941293,
481310, 484095, 917815, 939859, 483824, 949040, 345092, 481178, 477251, 916479, 918785, 494684, 901854, 485893, 929690, 946315, 897889, 327182, 487368, 925035, 932189, 485557, 321492, 472519, 482460,
910258, 475499, 940535, 320067, 495910, 894371, 944722, 927326, 887450, 926719, 355453, 492611, 927059, 902531, 350377, 919366, 943823, 478942, 316796, 931532, 317804, 942357, 912598, 497165, 355779,
928824, 481037, 496427, 950049, 478184, 892272, 493541, 323930, 942719, 925203, 483853, 335514, 474340, 479404, 496643, 939966, 947904, 490509, 940069, 486407, 902529, 951209, 492153, 947127, 490673,
340760, 934293, 312863, 491076, 950950, 478222, 493929, 941582, 483038, 486999, 935099, 477288, 938234, 481536, 478873, 922061, 489574, 490757, 495572, 325494, 319461, 355547, 908546, 902576, 932005,
940294, 892520, 491776, 495766, 895553, 471237, 314752, 940949, 493019, 326991, 495829, 921259, 898746, 950107, 349318, 492703, 477867, 476192, 897698, 485877, 921153, 489192, 479380, 920143, 932821,
495435, 472263, 491780, 484057, 313748, 929841, 476912, 929797, 473256, 930917, 928663, 471138, 937789, 942896, 480003, 926296, 934426, 947487, 486640, 480941, 932683, 942653, 478217, 320017, 932055,
933558, 341204, 903003, 919623, 935623, 331733, 946645, 489361, 479029, 471351, 935630, 951505, 921869, 477320, 480227, 894853, 476432, 951309, 919625, 926369, 939865, 935672, 473514, 496330, 926527,
474375, 931896, 494484, 485313, 896474, 942350, 482933, 934441, 496584, 903021, 948218, 922906, 479491, 496675, 910369, 478773, 940836, 902143, 475816, 322202, 339443, 491683, 942771, 349127, 350872,
487009, 477332, 488074, 488201, 888801, 941278, 322696, 491173, 913449, 470314, 316144, 332111, 912370, 314348, 928476, 483935, 923394, 486261, 479336, 492175, 952424, 491811, 941455, 470848, 487264,
488471, 491808, 895488, 497166, 891573, 922937, 491981, 933986, 932028, 495046, 927169, 477193, 491303, 926871, 901326, 492752, 928823, 482499, 948327, 906699, 494942, 939386, 914276, 476300, 951606,
931131, 937138, 482182, 488016, 909652, 359344, 487276, 473274, 339769, 486924, 928475, 319606, 324018, 923338, 929662, 327471, 896343, 920458, 320078, 470088, 942977, 891234, 889734, 492692, 939327,
315035, 940686, 479245, 487367, 471399, 922420, 934672, 489606, 490619, 472678, 484168, 471564, 926763, 346451, 474896, 933390, 317083, 329509, 927508, 938330, 487963, 493170, 474886, 472301, 491809,
359111, 928793, 936746, 914534, 477812, 922127, 942058, 474153, 910550, 470656, 339423, 937908, 330382, 488035, 949039, 478067, 322471, 312408, 483704, 479490, 940609, 942358, 478958, 929807, 895182,
329472, 481677, 484550, 949044, 941995, 488330, 495170, 475799, 918021, 495625, 480760, 898761, 477028, 476244, 929016, 930537, 951257, 921072, 951710, 919890, 941712, 479722, 941736, 328000, 486815,
912397, 928372, 481807, 931493, 484333, 932004, 352198, 907544, 329412, 495420, 887692, 940652, 317312, 474555, 490794, 951310, 483133, 494534, 894540, 941476, 934984, 941545, 939752, 490680, 481003,
932008, 951297, 915392, 470899, 479156, 355584, 892707, 483602, 479224, 919585, 491684, 923392, 906541, 492693, 491927, 476570, 935858, 326244, 492399

Regulon: 472427 targets
